Tetrahydrofolate biosynthesis in Lacimicrobium alkaliphilum

Class: Cofactor biosynthesis. Proteins placed by automatic annotation (unreviewed entries).

Sub-pathway: 2-amino-4-hydroxy-6-hydroxymethyl-7,8-dihydropteridine diphosphate from 7,8-dihydroneopterin triphosphate
Step 3 of 4: dihydroneopterin aldolase (EC 4.1.2.25); 7,8-dihydroneopterin epimerase (EC 5.1.99.8). Genes: AT746_15310 (A0A0U2ZAI4)
  7,8-dihydroneopterin = 6-hydroxymethyl-7,8-dihydropterin + glycolaldehyde [RHEA:10540]
  7,8-dihydroneopterin = 7,8-dihydromonapterin [RHEA:45328]

Sub-pathway: 7,8-dihydrofolate from 2-amino-4-hydroxy-6-hydroxymethyl-7,8-dihydropteridine diphosphate and 4-aminobenzoate
Step 1 of 2: dihydropteroate synthase (EC 2.5.1.15). Genes: folP (AT746_06515, A0A0U3AYH8)
  (7,8-dihydropterin-6-yl)methyl diphosphate + 4-aminobenzoate = 7,8-dihydropteroate + diphosphate [RHEA:19949]
Step 2 of 2: tetrahydrofolate synthase (EC 6.3.2.17); dihydrofolate synthase (EC 6.3.2.12). Genes: AT746_05165 (A0A0U3B2D1)
  (6S)-5,6,7,8-tetrahydrofolyl-(gamma-L-Glu)(n) + L-glutamate + ATP = (6S)-5,6,7,8-tetrahydrofolyl-(gamma-L-Glu)(n+1) + ADP + phosphate + H(+) [RHEA:10580]
  7,8-dihydropteroate + L-glutamate + ATP = 7,8-dihydrofolate + ADP + phosphate + H(+) [RHEA:23584]
  (6R)-5,10-methylenetetrahydrofolyl-(gamma-L-Glu)(n) + L-glutamate + ATP = (6R)-5,10-methylenetetrahydrofolyl-(gamma-L-Glu)(n+1) + ADP + phosphate + H(+) [RHEA:51912]
  10-formyltetrahydrofolyl-(gamma-L-Glu)(n) + L-glutamate + ATP = 10-formyltetrahydrofolyl-(gamma-L-Glu)(n+1) + ADP + phosphate + H(+) [RHEA:51904]

Sub-pathway: 5,6,7,8-tetrahydrofolate from 7,8-dihydrofolate
Step 1 of 1: dihydrofolate reductase (EC 1.5.1.3). Genes: AT746_03750 (A0A0U3AFL2)
  (6S)-5,6,7,8-tetrahydrofolate + NADP(+) = 7,8-dihydrofolate + NADPH + H(+) [RHEA:15009]

Not placed at a step:
Other members. Genes: AT746_15305 (A0A0U2Z995), AT746_02305 (A0A0U3AW91)
